Organism: Acer truncatum
Source: MapMan bin assignment (PLAZA 5.0)

Subcluster B (4):
Atru.chr10.1390 Atru.chr4.3038 Atru.chr12.1117 Atru.chr11.2318

Subcluster D (1):
Atru.chr10.1524

Subcluster E (2):
Atru.chr12.39 Atru.chr8.2248

Subcluster G (1):
Atru.chr2.3670

Subcluster H/CPL1-2 (2):
Atru.chr10.1943, Atru.chr8.2221

Subcluster H/CPL3-4 (13):
Atru.chr2.1370, Atru.BG.293.p, Atru.chr7.97, Atru.chr2.1359, Atru.chr7.1469, Atru.chr1.3488, Atru.chr9.2328, Atru.chr2.1324, Atru.chr1.3490, Atru.chr1.3494, Atru.chr2.1535, Atru.chr11.2421, Atru.chr9.2325

Subcluster I (6):
Atru.chr3.2653, Atru.chr8.1656, Atru.chr8.481, Atru.chr9.537, Atru.chr8.1658, Atru.chr8.1657

Subcluster J (1):
Atru.chr6.699

MapMan bin: Protein modification > phosphorylation > protein aspartate phosphatase superfamily > FCP phosphatase families
Identifier: 18.4.26.1
Parent bin: Protein modification > phosphorylation > protein aspartate phosphatase superfamily
Child terms with annotated genes: Protein modification > phosphorylation > protein aspartate phosphatase superfamily > FCP phosphatase families > subcluster B phosphatase (4); Protein modification > phosphorylation > protein aspartate phosphatase superfamily > FCP phosphatase families > subcluster D phosphatase (1); Protein modification > phosphorylation > protein aspartate phosphatase superfamily > FCP phosphatase families > subcluster E phosphatase (2); Protein modification > phosphorylation > protein aspartate phosphatase superfamily > FCP phosphatase families > subcluster G phosphatase (1); Protein modification > phosphorylation > protein aspartate phosphatase superfamily > FCP phosphatase families > subcluster H/CPL1-2 phosphatase (2); Protein modification > phosphorylation > protein aspartate phosphatase superfamily > FCP phosphatase families > subcluster H/CPL3-4 phosphatase (13); Protein modification > phosphorylation > protein aspartate phosphatase superfamily > FCP phosphatase families > subcluster I phosphatase (6); Protein modification > phosphorylation > protein aspartate phosphatase superfamily > FCP phosphatase families > subcluster J phosphatase (1)
